(S)-3-hydroxy-3-methylglutaryl-CoA degradation in Allofranklinella schreckenbergeri

Class: Metabolic intermediate metabolism. Proteins placed by automatic annotation (unreviewed entries).

Sub-pathway: acetoacetate from (S)-3-hydroxy-3-methylglutaryl-CoA
Step 1 of 1: hydroxymethylglutaryl-CoA lyase (EC 4.1.3.4). Genes: EBQ25_02730 (A0A3M6QGD5)
  (3S)-3-hydroxy-3-methylglutaryl-CoA = acetoacetate + acetyl-CoA [RHEA:24404]
